Organism: Selaginella moellendorffii
Source: MapMan bin assignment (PLAZA 5.0)

Genes assigned to this bin (1):
- SMO119G0362

MapMan bin: Cellular respiration > glycolysis > cytosolic glycolysis > glyceraldehyde 3-phosphate dehydrogenase activities > NAD-dependent glyceraldehyde 3-phosphate dehydrogenase
Identifier: 2.1.1.4.1
Parent bin: Cellular respiration > glycolysis > cytosolic glycolysis > glyceraldehyde 3-phosphate dehydrogenase activities
